Organism: Diplodia corticola. Proteins placed by automatic annotation (unreviewed entries).

Member: glutathione gamma-glutamate hydrolase (EC 3.4.19.13); gamma-glutamyltransferase (EC 2.3.2.2). Genes: BKCO1_3800075 (A0A1J9QVE3), BKCO1_27000113 (A0A1J9QZG9)
  an S-substituted glutathione + H2O = an S-substituted L-cysteinylglycine + L-glutamate [RHEA:59468]
  glutathione + H2O = L-cysteinylglycine + L-glutamate [RHEA:28807]
  an N-terminal (5-L-glutamyl)-[peptide] + an alpha-amino acid = 5-L-glutamyl amino acid + an N-terminal L-alpha-aminoacyl-[peptide] [RHEA:23904]

Pathway: glutathione metabolism (sulfur metabolism) in Diplodia corticola.
